Protein translocation > chloroplast > inner envelope Sec2 post-import insertion system > component SecY2
Chlamydomonas reinhardtii, MapMan bin assignment (PLAZA 5.0)

Identifier: 23.1.4.2
Parent bin: Protein translocation > chloroplast > inner envelope Sec2 post-import insertion system

Genes assigned to this bin (1):
- CHLRE_16g681900v5 (uncharacterized protein)
